L-threonine degradation via propanoate pathway in Caulobacter radicis

Class: Amino-acid degradation. Proteins placed by automatic annotation (unreviewed entries).

Sub-pathway: propanoate from L-threonine
Step 1 of 4: threonine ammonia-lyase (EC 4.3.1.19); L-serine ammonia-lyase (EC 4.3.1.17). Genes: DDF65_20735 (A0A2T9J1T4)
  L-threonine = 2-oxobutanoate + NH4(+) [RHEA:22108]
  L-serine = pyruvate + NH4(+) [RHEA:19169]
